Organism: Aspergillus eucalypticola CBS 122712. Proteins placed by automatic annotation (unreviewed entries).

Sub-pathway: malonyl-CoA from acetyl-CoA
Step 1 of 1: biotin carboxylase (EC 6.3.4.14); acetyl-CoA carboxylase (EC 6.4.1.2). Genes: BO83DRAFT_381508 (A0A317USV2)
  N(6)-biotinyl-L-lysyl-[protein] + hydrogencarbonate + ATP = N(6)-carboxybiotinyl-L-lysyl-[protein] + ADP + phosphate + H(+) [RHEA:13501]
  hydrogencarbonate + acetyl-CoA + ATP = malonyl-CoA + ADP + phosphate + H(+) [RHEA:11308]

Pathway: malonyl-CoA biosynthesis (lipid metabolism) in Aspergillus eucalypticola CBS 122712.
